# Lipopolysaccharide biosynthesis - Brucella microti
KEGG pathway bmr00540
Organism: Brucella microti (Prokaryotes > Bacteria > Alphaproteobacteria > Brucella)
Projected from a reference pathway through KEGG orthologs, so not all of it need apply to this organism.
Class: Metabolism > Glycan biosynthesis and metabolism

KDO2-lipid A biosynthesis, Raetz pathway, LpxL-LpxM type (module M00060, partly present)
1. UDP-N-acetyl-alpha-D-glucosamine => UDP-3-O-(3-hydroxytetradecanoyl)-N-acetylglucosamine. (3R)-3-Hydroxytetradecanoyl-[acyl-carrier protein] + UDP-N-acetyl-alpha-D-glucosamine <=> Acyl-carrier protein + UDP-3-O-(3-hydroxytetradecanoyl)-N-acetylglucosamine (R04567, EC 2.3.1.129). Catalysed by UDP-N-acetylglucosamine acyltransferase: lpxA (BMI_I1162).
2. UDP-3-O-(3-hydroxytetradecanoyl)-N-acetylglucosamine => UDP-3-O-(3-hydroxytetradecanoyl)-D-glucosamine. UDP-3-O-(3-hydroxytetradecanoyl)-N-acetylglucosamine + H2O <=> UDP-3-O-(3-hydroxytetradecanoyl)-D-glucosamine + Acetate (R04587, EC 3.5.1.108). Catalysed by UDP-3-O-[3-hydroxymyristoyl] N-acetylglucosamine deacetylase: lpxC (BMI_I1436).
3. UDP-3-O-(3-hydroxytetradecanoyl)-D-glucosamine => UDP-2,3-bis(3-hydroxytetradecanoyl)glucosamine. UDP-3-O-(3-hydroxytetradecanoyl)-D-glucosamine + (3R)-3-Hydroxytetradecanoyl-[acyl-carrier protein] <=> UDP-2,3-bis(3-hydroxytetradecanoyl)glucosamine + Acyl-carrier protein (R04550, EC 2.3.1.191). Catalysed by UDP-3-O-[3-hydroxymyristoyl] glucosamine N-acyltransferase: lpxD (BMI_I1164).
4. UDP-2,3-bis(3-hydroxytetradecanoyl)glucosamine => Lipid X. UDP-2,3-bis(3-hydroxytetradecanoyl)glucosamine + H2O <=> UMP + Lipid X (R04549, EC 3.6.1.54). Catalysed by UDP-2,3-diacylglucosamine hydrolase: BMI_I1161.
5. UDP-2,3-bis(3-hydroxytetradecanoyl)glucosamine + Lipid X => Lipid A disaccharide. UDP-2,3-bis(3-hydroxytetradecanoyl)glucosamine + Lipid X <=> UDP + Lipid A disaccharide (R04606, EC 2.4.1.182). Catalysed by lipid-A-disaccharide synthase: lpxB (BMI_I1160).
6. Lipid A disaccharide => 2,3,2'3'-Tetrakis(3-hydroxytetradecanoyl)-D-glucosaminyl-1,6-beta-D-glucosamine 1,4'-bisphosphate. ATP + Lipid A disaccharide <=> ADP + 2,3,2'3'-Tetrakis(3-hydroxytetradecanoyl)-D-glucosaminyl-1,6-beta-D-glucosamine 1,4'-bisphosphate (R04657, EC 2.7.1.130). Catalysed by tetraacyldisaccharide 4'-kinase: lpxK (BMI_II213).
7. 2,3,2'3'-Tetrakis(3-hydroxytetradecanoyl)-D-glucosaminyl-1,6-beta-D-glucosamine 1,4'-bisphosphate => 3-Deoxy-D-manno-octulosonyl-lipid IV(A). 2,3,2'3'-Tetrakis(3-hydroxytetradecanoyl)-D-glucosaminyl-1,6-beta-D-glucosamine 1,4'-bisphosphate + CMP-3-deoxy-D-manno-octulosonate <=> 3-Deoxy-D-manno-octulosonyl-lipid IV(A) + CMP (R04658, EC 2.4.99.12). Catalysed by 3-deoxy-D-manno-octulosonic-acid transferase: kdtA (BMI_II212).
8. 3-Deoxy-D-manno-octulosonyl-lipid IV(A) => KDO2-lipid IVA. 3-Deoxy-D-manno-octulosonyl-lipid IV(A) + CMP-3-deoxy-D-manno-octulosonate <=> KDO2-lipid IVA + CMP (R05074, EC 2.4.99.13). Catalysed by 3-deoxy-D-manno-octulosonic-acid transferase: kdtA.
9. KDO2-lipid IVA => Lauroyl-KDO2-lipid IV(A). Dodecanoyl-[acyl-carrier protein] + KDO2-lipid IVA <=> Lauroyl-KDO2-lipid IV(A) + Acyl-carrier protein (R05146, EC 2.3.1.241). Catalysed by Kdo2-lipid IVA lauroyltransferase/acyltransferase: BMI_I848.
10. Lauroyl-KDO2-lipid IV(A) => KDO2-lipid A. Reaction R05075. No gene is listed for this step.

Further reactions
- 1-Dephospho-KDO2-lipid A => 1-PEtN-KDO2-lipid A. Phosphatidylethanolamine + 1-Dephospho-KDO2-lipid A <=> Diacylglycerol + 1-PEtN-KDO2-lipid A (R12202, EC 2.7.8.43). Catalysed by lipid A ethanolaminephosphotransferase: BMI_I1970.
- KDO2-lipid A => KDO2-lipid A 1-(2-aminoethyl diphosphate). Phosphatidylethanolamine + KDO2-lipid A <=> Diacylglycerol + KDO2-lipid A 1-(2-aminoethyl diphosphate) (R11555, EC 2.7.8.43). Catalysed by lipid A ethanolaminephosphotransferase: BMI_I1970.
- KDO2-lipid A 1-(2-aminoethyl diphosphate) => KDO2-lipid A 1,4'-bis(2-aminoethyl diphosphate). Phosphatidylethanolamine + KDO2-lipid A 1-(2-aminoethyl diphosphate) <=> Diacylglycerol + KDO2-lipid A 1,4'-bis(2-aminoethyl diphosphate) (R11557, EC 2.7.8.43). Catalysed by lipid A ethanolaminephosphotransferase: BMI_I1970.
- Octadecanoyl-[acyl-carrier protein] + H. pylori KDO2-lipid IVA <=> Stearoyl-KDO2-lipid IVA + Acyl-carrier protein (R12193, EC 2.3.1.-). Catalysed by Kdo2-lipid IVA lauroyltransferase/acyltransferase: BMI_I848.
- 3-Deoxy-D-manno-octulosonyl-lipid IV(A) + CMP-3-deoxy-D-manno-octulosonate <=> Di[3-deoxy-D-manno-octulosonyl]-lipid IV(A) + CMP (R06285, EC 2.4.99.13). Catalysed by 3-deoxy-D-manno-octulosonic-acid transferase: kdtA.
